Organism: Bartonella rochalimae ATCC BAA-1498. Proteins placed by automatic annotation (unreviewed entries).

Sub-pathway: (S)-dihydroorotate from bicarbonate
Step 1 of 3: carbamoyl-phosphate synthase (glutamine-hydrolyzing) (EC 6.3.5.5); glutaminase (EC 3.5.1.2). Genes: carA (O99_01031, E6YKP5)
  hydrogencarbonate + L-glutamine + 2 ATP + H2O = carbamoyl phosphate + L-glutamate + 2 ADP + phosphate + 2 H(+) [RHEA:18633]
  L-glutamine + H2O = L-glutamate + NH4(+) [RHEA:15889]
Step 1 of 3: carbamoyl-phosphate synthase (glutamine-hydrolyzing) (EC 6.3.5.5); carbamoyl-phosphate synthase (ammonia) (EC 6.3.4.16). Genes: carB (O99_01030, E6YKP3)
  hydrogencarbonate + L-glutamine + 2 ATP + H2O = carbamoyl phosphate + L-glutamate + 2 ADP + phosphate + 2 H(+) [RHEA:18633]
  hydrogencarbonate + NH4(+) + 2 ATP = carbamoyl phosphate + 2 ADP + phosphate + 2 H(+) [RHEA:18029]
Step 2 of 3: aspartate carbamoyltransferase (EC 2.1.3.2). Genes: pyrB (O99_00284, E6YLX3)
  carbamoyl phosphate + L-aspartate = N-carbamoyl-L-aspartate + phosphate + H(+) [RHEA:20013]

Sub-pathway: orotate from (S)-dihydroorotate (quinone route)
Step 1 of 1: dihydroorotate dehydrogenase (quinone) (EC 1.3.5.2). Genes: pyrD (O99_00143, E6YKA6)
  (S)-dihydroorotate + a quinone = orotate + a quinol [RHEA:30187]

Sub-pathway: UMP from orotate
Step 1 of 2: orotate phosphoribosyltransferase (EC 2.4.2.10). Genes: pyrE (O99_01181, E6YL64)
  orotidine 5'-phosphate + diphosphate = orotate + 5-phospho-alpha-D-ribose 1-diphosphate [RHEA:10380]
Step 2 of 2: orotidine-5'-phosphate decarboxylase (EC 4.1.1.23). Genes: pyrF (O99_00964, E6YKG9)
  orotidine 5'-phosphate + H(+) = UMP + CO2 [RHEA:11596]

Pathway: UMP biosynthesis via de novo pathway (pyrimidine metabolism) in Bartonella rochalimae ATCC BAA-1498.
